A KEGG organism pathway
Organism: Lates calcarifer (barramundi perch) (Eukaryotes > Animals > Fishes > other Teleostei)
The steps and any description are KEGG's general ones. This genome's genes are matched to them by orthology.

Reactions
OPC8-CoA => trans-2-Enoyl-OPC8-CoA. OPC8-CoA + FAD <=> trans-2-Enoyl-OPC8-CoA + FADH2 (R07888, EC 1.3.3.6). Catalysed by acyl-CoA oxidase: acox1 (108875870), acox3 (108895242).
3-Oxo-OPC8-CoA => OPC6-CoA. OPC6-CoA + Acetyl-CoA <=> CoA + 3-Oxo-OPC8-CoA (R07891, EC 2.3.1.16). Catalysed by acetyl-CoA acyltransferase 1: acaa1 (108888719).
OPC6-CoA => trans-2-Enoyl-OPC6-CoA. OPC6-CoA + FAD <=> trans-2-Enoyl-OPC6-CoA + FADH2 (R07892, EC 1.3.3.6). Catalysed by acyl-CoA oxidase: acox1, acox3.
3-Oxo-OPC6-CoA => OPC4-CoA. OPC4-CoA + Acetyl-CoA <=> CoA + 3-Oxo-OPC6-CoA (R07895, EC 2.3.1.16). Catalysed by acetyl-CoA acyltransferase 1: acaa1.
OPC4-CoA => trans-2-Enoyl-OPC4-CoA. OPC4-CoA + FAD <=> trans-2-Enoyl-OPC4-CoA + FADH2 (R07896, EC 1.3.3.6). Catalysed by acyl-CoA oxidase: acox1, acox3.
3-Oxo-OPC4-CoA => (+)-7-Isojasmonic acid CoA. (+)-7-Isojasmonic acid CoA + Acetyl-CoA <=> CoA + 3-Oxo-OPC4-CoA (R07899, EC 2.3.1.16). Catalysed by acetyl-CoA acyltransferase 1: acaa1.
(9Z,12Z,15Z)-Octadecatrienoic acid => Stearidonic acid. (9Z,12Z,15Z)-Octadecatrienoic acid + Reduced acceptor + Oxygen <=> Stearidonic acid + Acceptor + 2 H2O (R07861, EC 1.14.19.-). Catalysed by acyl-CoA 6-desaturase (Delta-6 desaturase): fads2 (108886851).
Phosphatidylcholine => (9Z,12Z,15Z)-Octadecatrienoic acid. Phosphatidylcholine + H2O <=> 1-Acyl-sn-glycero-3-phosphocholine + (9Z,12Z,15Z)-Octadecatrienoic acid (R07859, EC 3.1.1.4). Catalysed by secretory phospholipase A2: pla2g12b (108872430), proca1 (108876047), 108878019, 108878617, pla2g1b (108878618), 108880291, 108884538, pla2g12a (108888254), 108890074, pla2g3 (108897482), pla2g10 (108902980); phospholipase B1, membrane-associated: 108873475, 108875083, si:dkey-177p2.18 (108896854), 108902197; cytosolic phospholipase A2: 108874703, pla2g4ab (108896763), 108898488; calcium-independent phospholipase A2: pla2g6 (108887176); HRAS-like suppressor 3: 108872595, 108872596, 108879375, 108879376, 108879378, 108889161.
Phosphatidylcholine => (9Z,12Z,15Z)-Octadecatrienoic acid. Phosphatidylcholine + H2O <=> 2-Acyl-sn-glycero-3-phosphocholine + (9Z,12Z,15Z)-Octadecatrienoic acid (R07860, EC 3.1.1.32). Catalysed by HRAS-like suppressor 3: 108872595, 108872596, 108879375, 108879376, 108879378, 108889161.

The pathway described above: alpha-Linolenic acid metabolism - Lates calcarifer (barramundi perch)
KEGG pathway lcf00592
Class: Metabolism > Lipid metabolism
